Organism: Tarenaya hassleriana
Source: MapMan bin assignment (PLAZA 5.0)

Genes assigned to this bin (1):
- THA.LOC104801297

MapMan bin: RNA biosynthesis > RNA polymerase II-dependent transcription > transcription co-activation > SAGA complex > SPT recruitment module > component SPT3/TAF13
Identifier: 15.3.4.3.3.5
Parent bin: RNA biosynthesis > RNA polymerase II-dependent transcription > transcription co-activation > SAGA complex > SPT recruitment module
